Glycerophospholipid metabolism - Thermosipho ferrireducens
KEGG pathway tfe00564
Organism: Thermosipho ferrireducens (Prokaryotes > Bacteria > Thermotogota > Thermosipho)
Derived from the reference map by orthology, which does not show that the pathway is active here.
Class: Metabolism > Lipid metabolism

Reactions
Phosphatidate => CDP-diacylglycerol. CTP + Phosphatidate <=> Diphosphate + CDP-diacylglycerol (R01799, EC 2.7.7.41). Catalysed by phosphatidate cytidylyltransferase: JYK00_05770.
1,2-Diacyl-sn-glycerol => Phosphatidate. ATP + 1,2-Diacyl-sn-glycerol <=> ADP + Phosphatidate (R02240, EC 2.7.1.107). Catalysed by diacylglycerol kinase (ATP): JYK00_07755.
sn-Glycero-3-phosphocholine => sn-Glycerol 3-phosphate + Choline. sn-Glycero-3-phosphocholine + H2O <=> Choline + sn-Glycerol 3-phosphate (R01030, EC 3.1.4.46). Catalysed by glycerophosphoryl diester phosphodiesterase: JYK00_08590.
sn-Glycerol 3-phosphate <=> Glycerone phosphate. sn-Glycerol 3-phosphate + NAD+ <=> Glycerone phosphate + NADH + H+ (R00842, EC 1.1.1.94). Catalysed by glycerol-3-phosphate dehydrogenase (NAD(P)+): JYK00_08280.
1-Acyl-sn-glycerol 3-phosphate => Phosphatidate. Phosphatidate + CoA <=> 1-Acyl-sn-glycerol 3-phosphate + Acyl-CoA (R02241, EC 2.3.1.51). Catalysed by 1-acyl-sn-glycerol-3-phosphate acyltransferase: JYK00_00115.
sn-Glycerol 3-phosphate <=> Glycerone phosphate. sn-Glycerol 3-phosphate + NADP+ <=> Glycerone phosphate + NADPH + H+ (R00844, EC 1.1.1.94). Catalysed by glycerol-3-phosphate dehydrogenase (NAD(P)+): JYK00_08280.
sn-Glycerol 3-phosphate <=> Glycerone phosphate. sn-Glycerol 3-phosphate + FAD <=> Glycerone phosphate + FADH2 (R00848, EC 1.1.5.3). Catalysed by glycerol-3-phosphate dehydrogenase: JYK00_05635.
sn-Glycerol 3-phosphate => 1-Acyl-sn-glycerol 3-phosphate. Acyl phosphate + sn-Glycerol 3-phosphate <=> 1-Acyl-sn-glycerol 3-phosphate + Orthophosphate (R12241, EC 2.3.1.275). Catalysed by acyl phosphate:glycerol-3-phosphate acyltransferase: JYK00_05830.
sn-Glycero-3-phosphoethanolamine => Ethanolamine + sn-Glycerol 3-phosphate. sn-Glycero-3-phosphoethanolamine + H2O <=> Ethanolamine + sn-Glycerol 3-phosphate (R01470, EC 3.1.4.46). Catalysed by glycerophosphoryl diester phosphodiesterase: JYK00_08590.
CDP-diacylglycerol => Phosphatidylglycerophosphate. CDP-diacylglycerol + sn-Glycerol 3-phosphate <=> CMP + Phosphatidylglycerophosphate (R01801, EC 2.7.8.5). Catalysed by CDP-diacylglycerol---glycerol-3-phosphate 3-phosphatidyltransferase: pgsA (JYK00_00970).
